Glycerophospholipid metabolism - Legionella cherrii
KEGG pathway lcj00564
Organism: Legionella cherrii (Prokaryotes > Bacteria > other Gammaproteobacteria > Legionella)
Derived from the reference map by orthology, which does not show that the pathway is active here.
Class: Metabolism > Lipid metabolism

[Phosphatidylcholine (PC) biosynthesis, PE => PC (module M00091, complete in this genome)]
(1) Phosphatidylethanolamine => Phosphatidyl-N-methylethanolamine. S-Adenosyl-L-methionine + Phosphatidylethanolamine <=> S-Adenosyl-L-homocysteine + Phosphatidyl-N-methylethanolamine (R02056, EC 2.1.1.17). Catalysed by phosphatidylethanolamine/phosphatidyl-N-methylethanolamine N-methyltransferase: ycgJ (NCTC11976_00606).
(2) Phosphatidyl-N-methylethanolamine => Phosphatidyl-N-dimethylethanolamine. S-Adenosyl-L-methionine + Phosphatidyl-N-methylethanolamine <=> S-Adenosyl-L-homocysteine + Phosphatidyl-N-dimethylethanolamine (R03424, EC 2.1.1.71). Catalysed by phosphatidylethanolamine/phosphatidyl-N-methylethanolamine N-methyltransferase: ycgJ.
(3) Phosphatidyl-N-dimethylethanolamine => Phosphatidylcholine. S-Adenosyl-L-methionine + Phosphatidyl-N-dimethylethanolamine <=> S-Adenosyl-L-homocysteine + Phosphatidylcholine (R01320, EC 2.1.1.71). Catalysed by phosphatidylethanolamine/phosphatidyl-N-methylethanolamine N-methyltransferase: ycgJ.

[Phosphatidylethanolamine (PE) biosynthesis, PA => PS => PE (module M00093, complete in this genome)]
(1) Phosphatidate => CDP-diacylglycerol. CTP + Phosphatidate <=> Diphosphate + CDP-diacylglycerol (R01799, EC 2.7.7.41). Catalysed by phosphatidate cytidylyltransferase: cdsA (NCTC11976_03250).
(2) CDP-diacylglycerol => Phosphatidylserine. CDP-diacylglycerol + L-Serine <=> CMP + Phosphatidylserine (R01800, EC 2.7.8.8). Catalysed by CDP-diacylglycerol---serine O-phosphatidyltransferase: pssA (NCTC11976_03271).
(3) Phosphatidylserine => Phosphatidylethanolamine. Phosphatidylserine <=> Phosphatidylethanolamine + CO2 (R02055, EC 4.1.1.65). Catalysed by phosphatidylserine decarboxylase: psd (NCTC11976_00625).

[Further reactions]
  1,2-Diacyl-sn-glycerol => Phosphatidate. ATP + 1,2-Diacyl-sn-glycerol <=> ADP + Phosphatidate (R02240, EC 2.7.1.107). Catalysed by diacylglycerol kinase (ATP): dgkA (NCTC11976_00139).
  sn-Glycero-3-phosphocholine => sn-Glycerol 3-phosphate + Choline. sn-Glycero-3-phosphocholine + H2O <=> Choline + sn-Glycerol 3-phosphate (R01030, EC 3.1.4.46). Catalysed by glycerophosphoryl diester phosphodiesterase: ugpQ (NCTC11976_01353), NCTC11976_00620.
  sn-Glycerol 3-phosphate <=> Glycerone phosphate. sn-Glycerol 3-phosphate + NAD+ <=> Glycerone phosphate + NADH + H+ (R00842, EC 1.1.1.94). Catalysed by glycerol-3-phosphate dehydrogenase (NAD(P)+): gpsA (NCTC11976_01318).
  1-Acyl-sn-glycerol 3-phosphate => Phosphatidate. Phosphatidate + CoA <=> 1-Acyl-sn-glycerol 3-phosphate + Acyl-CoA (R02241, EC 2.3.1.51). Catalysed by 1-acyl-sn-glycerol-3-phosphate acyltransferase: plsC_1 (NCTC11976_00198).
  sn-Glycerol 3-phosphate <=> Glycerone phosphate. sn-Glycerol 3-phosphate + NADP+ <=> Glycerone phosphate + NADPH + H+ (R00844, EC 1.1.1.94). Catalysed by glycerol-3-phosphate dehydrogenase (NAD(P)+): gpsA.
  sn-Glycerol 3-phosphate <=> Glycerone phosphate. sn-Glycerol 3-phosphate + FAD <=> Glycerone phosphate + FADH2 (R00848, EC 1.1.5.3). Catalysed by glycerol-3-phosphate dehydrogenase: glpD (NCTC11976_02422).
  sn-Glycerol 3-phosphate => 1-Acyl-sn-glycerol 3-phosphate. Acyl phosphate + sn-Glycerol 3-phosphate <=> 1-Acyl-sn-glycerol 3-phosphate + Orthophosphate (R12241, EC 2.3.1.275). Catalysed by acyl phosphate:glycerol-3-phosphate acyltransferase: plsY (NCTC11976_01287).
  sn-Glycero-3-phosphoethanolamine => Ethanolamine + sn-Glycerol 3-phosphate. sn-Glycero-3-phosphoethanolamine + H2O <=> Ethanolamine + sn-Glycerol 3-phosphate (R01470, EC 3.1.4.46). Catalysed by glycerophosphoryl diester phosphodiesterase: ugpQ, NCTC11976_00620.
  2-Acyl-sn-glycero-3-phosphoethanolamine => Phosphatidylethanolamine. Acyl-[acyl-carrier protein] + 2-Acyl-sn-glycero-3-phosphoethanolamine <=> Acyl-carrier protein + Phosphatidylethanolamine (R04864, EC 2.3.1.40). Catalysed by acyl-[acyl-carrier-protein]-phospholipid O-acyltransferase / long-chain-fatty-acid--[acyl-carrier-protein] ligase: aas (NCTC11976_03290).
  CDP-diacylglycerol => Phosphatidylglycerophosphate. CDP-diacylglycerol + sn-Glycerol 3-phosphate <=> CMP + Phosphatidylglycerophosphate (R01801, EC 2.7.8.5). Catalysed by CDP-diacylglycerol---glycerol-3-phosphate 3-phosphatidyltransferase: pgsA (NCTC11976_01336).
  Phosphatidylglycerophosphate => Phosphatidylglycerol. Phosphatidylglycerophosphate + H2O <=> Phosphatidylglycerol + Orthophosphate (R02029, EC 3.1.3.27). Catalysed by phosphatidylglycerophosphatase A: pgpA (NCTC11976_01618).
  CDP-diacylglycerol + Phosphatidylglycerol => Cardiolipin. Phosphatidylglycerol + CDP-diacylglycerol <=> Cardiolipin + CMP (R02030, EC 2.7.8.41). Catalysed by cardiolipin synthase (CMP-forming): pgsA2 (NCTC11976_00344).
  CDP-diacylglycerol => Phosphatidylcholine. CDP-diacylglycerol + Choline <=> CMP + Phosphatidylcholine (R05794, EC 2.7.8.24). Catalysed by phosphatidylcholine synthase: lidK (NCTC11976_02146).

[Modules complete in this genome]
  Phosphatidylcholine (PC) biosynthesis, PE => PC (M00091)
  Phosphatidylethanolamine (PE) biosynthesis, PA => PS => PE (M00093)
